# Vesicle trafficking > post-Golgi trafficking > vesicle tethering > RAB-GTPase membrane association > RAB-GTPase geranylgeranyltransferase (RGT) complex > accessory subunit

Organism: Dioscorea dumetorum
Source: MapMan bin assignment (PLAZA 5.0)

Genes assigned to this bin (1):
- DDU888G0072

Identifier: 22.3.4.4.1.3
Parent bin: Vesicle trafficking > post-Golgi trafficking > vesicle tethering > RAB-GTPase membrane association > RAB-GTPase geranylgeranyltransferase (RGT) complex
